Selenocompound metabolism in Chimaeribacter coloradensis
Subsystem of 2060068.4 (emmamglass/ProbioticsAndWomensHealth), a genome-scale metabolic model of Chimaeribacter coloradensis. It holds 9 reactions and 30 genes.
The model file names no subsystems; reactions are grouped by the subsystem or pathway that their identifiers have in BiGG, VMH, KEGG or MetaCyc, so a group may be only a fragment of its pathway.
Gene identifiers with a prefix, such as mtea:DK419_27425, appear to be sequence matches in KEGG and can belong to other species.

1. ATP:selenate adenylyltransferase, EC 2.7.7.4
   Selenate + ATP <=> Adenylylselenate + PPi  (cytosol)
   Genes: mtea:DK419_27425 or rox:BV494_20230 or maqu:Maq22A_c18930 or rop:ROP_09870 or bgz:XH91_06245 or rpx:Rpdx1_0803 or ati:AL072_00180 or alus:STSP2_00020 or rah:Rahaq_0676 or nja:NSJP_1464 or sno:Snov_3279

2. O-phosphorylhomoserine phosphate-lyase (adding selenocysteine), EC 2.5.1.48
   O-Phosphorylhomoserine + Selenocysteine <=> Phosphate + Selenocystathionine  (cytosol)
   Genes: hav:AT03_00030

3. Selenocystathionine L-homocysteine-lyase (deaminating), EC 4.4.1.8
   Selenocystathionine + H2O <=> NH3 + Pyruvate + Selenohomocysteine  (cytosol)
   Genes: rox:BV494_08330 or sfj:SAMEA4384070_2331 or rah:Rahaq_0646

4. 5-methyltetrahydropteroyltri-L-glutamate:L-selenohomocysteine Se-methyltransferase, EC 2.1.1.13, 2.1.1.14
   5-Methyltetrahydropteroyltri-L-glutamate + Selenohomocysteine <=> Tetrahydropteroyltri-L-glutamate + Selenomethionine  (cytosol)
   Genes: eame:GXP68_01700 or sply:Q5A_016420 or daa:AKL17_2636 or sfw:WN53_14075 or ssur:ATE40_021935

5. Selenomethionine methanethiol-lyase (deaminating), EC 4.4.1.1, 4.4.1.11
   Selenomethionine + H2O <=> Methaneselenol + NH3 + 2-Oxobutyrate  (cytosol)
   Genes: cbi:CLJ_B0032

6. methaneselenol:NADP+ oxidoreductase, EC 1.8.1.9
   Methylselenic acid + 2 NADPH + 3 H+ <=> Methaneselenol + 2 H2O + 2 NADP  (cytosol)
   Genes: kgo:CEW81_16190 or psim:KR76_26690 or goc:CXX93_12790 or sali:L593_11230 or chy:CHY_0560 or ipo:Ilyop_2474

7. Hydrogen selenide:NADP+ oxidoreductase, EC 1.8.1.-, 1.8.1.9
   Selenite + 3 NADPH + 4 H+ <=> 3 H2O + 3 NADP + Selenide  (cytosol)
   Genes: kgo:CEW81_16190 or psim:KR76_26690 or goc:CXX93_12790 or sali:L593_11230 or chy:CHY_0560 or ipo:Ilyop_2474

8. Selenide,Water Dikinase, EC 2.7.9.3
   H2O + ATP + Selenide <=> Selenophosphate + Phosphate + AMP + H+  (cytosol)
   Genes: spiu:SPICUR_01395 or bmed:GYM46_14115

9. Selenocysteine synthase, EC 2.9.1.1
   L-Seryl-tRNA(Sec) + Selenophosphate <=> L-Selenocysteinyl-tRNA(Sec) + Phosphate + 2 H+  (cytosol)
   Genes: pant:PSNIH1_03750

Genes: eame:GXP68_01700, sply:Q5A_016420, daa:AKL17_2636, sfw:WN53_14075, ssur:ATE40_021935, mtea:DK419_27425, rox:BV494_20230, maqu:Maq22A_c18930, rop:ROP_09870, bgz:XH91_06245, rpx:Rpdx1_0803, ati:AL072_00180, alus:STSP2_00020, rah:Rahaq_0676, nja:NSJP_1464, sno:Snov_3279, rox:BV494_08330, sfj:SAMEA4384070_2331, rah:Rahaq_0646, hav:AT03_00030, kgo:CEW81_16190, psim:KR76_26690, goc:CXX93_12790, sali:L593_11230, chy:CHY_0560, ipo:Ilyop_2474, spiu:SPICUR_01395, bmed:GYM46_14115, cbi:CLJ_B0032, pant:PSNIH1_03750